One subsystem of Gut microbiome atlas model msp_1478, a genome-scale metabolic model of unclassified Lachnospiraceae (metagenomic species pangenome msp_1478): 19 reactions.
The model file names no subsystems; reactions are grouped by the subsystem or pathway that their identifiers have in BiGG, VMH, KEGG or MetaCyc, so a group may be only a fragment of its pathway.

1. L-Arginine carboxy-lyase, EC 4.1.1.19
   L-Arginine + H+ => CO2 + Agmatine  (cytosol)

2. L-Proline:NAD+ 5-oxidoreductase, EC 1.5.1.2
   NAD + L-Proline <=> NADH + H+ + 1-Pyrroline-5-carboxylate  (cytosol)

3. L-Proline:NADP+ 5-oxidoreductase, EC 1.5.1.2
   NADP + L-Proline <=> NADPH + H+ + 1-Pyrroline-5-carboxylate  (cytosol)

4. L-Proline racemase, EC 5.1.1.4
   L-Proline <=> D-Proline  (cytosol)

5. 5-Aminopentanoate:lipoate oxidoreductase (cyclizing), EC 1.4.1.12, 1.21.4.1
   H+ + D-Proline + Dihydrolipoate => 5-Aminopentanoate + Lipoate  (cytosol)

6. 4-Aminobutyraldehyde:NAD+ oxidoreductase, EC 1.2.1.3
   H2O + NADP + 4-Aminobutanal => NADPH + 2 H+ + GABA  (cytosol)

7. N2-Acetyl-L-ornithine:2-oxoglutarate aminotransferase, EC 2.6.1.11
   2-Oxoglutarate + N-Acetylornithine <=> L-Glutamate + 2-Acetamido-5-oxopentanoate  (cytosol)

8. N2-Acetyl-L-ornithine:L-glutamate N-acetyltransferase, EC 2.3.1.35
   L-Glutamate + N-Acetylornithine <=> Ornithine + N-Acetyl-L-glutamate  (cytosol)

9. L-Ornithine carboxy-lyase, EC 4.1.1.17
   Ornithine + H+ => CO2 + Putrescine  (cytosol)

10. Acetyl-CoA:alkane-alpha,omega-diamine N-acetyltransferase, EC 2.3.1.57
   Acetyl-CoA + Putrescine => CoA + H+ + N-Acetylputrescine  (cytosol)

11. Carbamoyl-phosphate:L-ornithine carbamoyltransferase, EC 2.1.3.3
   Ornithine + Carbamoylphosphate => Phosphate + 2 H+ + Citrulline  (cytosol)

12. L-Arginine,NADPH:oxygen oxidoreductase (nitric-oxide-forming), EC 1.14.13.39
   3 NADPH + 4 O2 + 2 L-Arginine + 3 H+ <=> 4 H2O + 3 NADP + 2 Citrulline + 2 NO  (cytosol)

13. ATP:N-acetyl-L-glutamate 5-phosphotransferase, EC 2.7.2.8
   ATP + H+ + N-Acetyl-L-glutamate <=> ADP + n-acetylglutamyl-phosphate  (cytosol)

14. N-Acetyl-L-glutamate-5-semialdehyde:NADP+ 5-oxidoreductase, EC 1.2.1.38
   NADP + Phosphate + 2-Acetamido-5-oxopentanoate <=> NADPH + n-acetylglutamyl-phosphate  (cytosol)

15. 4-aminobutanal:NAD+ 1-oxidoreductase, EC 1.2.1.19, 1.2.1.3
   H2O + NAD + 4-Aminobutanal => NADH + 2 H+ + GABA  (cytosol)

16. trans-4-Hydroxy-L-proline:NAD+ 5-oxidoreductase, EC 1.5.1.2, 1.5.1.12
   NAD + trans-4-Hydroxy-L-proline <=> NADH + H+ + 3-Hydroxy-L-1-pyrroline-5-carboxylate  (cytosol)

17. trans-4-Hydroxy-L-proline:NADP+ 5-oxidoreductase, EC 1.5.1.2, 1.5.1.12
   NADP + trans-4-Hydroxy-L-proline <=> NADPH + H+ + 3-Hydroxy-L-1-pyrroline-5-carboxylate  (cytosol)

18. trans-L-3-Hydroxyproline hydro-lyase, EC 4.2.1.77
   trans-L-3-Hydroxyproline => H2O + 1-Pyrroline-2-carboxylate  (cytosol)

19. N4-Acetylaminobutanal:NAD+ oxidoreductase, EC 1.2.1.3
   H2O + NAD + N4-Acetylaminobutanal => NADH + 2 H+ + 4-Acetamidobutanoate  (cytosol)

Subsystem: Arginine and proline metabolism